Protein ubiquitination in Naja naja

Class: Protein modification. Proteins placed by automatic annotation (unreviewed entries).

Member: non-specific serine/threonine protein kinase (EC 2.7.11.1). Genes: ENSNNAG00000003649.1 (A0A8C6X2X7)
  L-seryl-[protein] + ATP = O-phospho-L-seryl-[protein] + ADP + H(+) [RHEA:17989]
  L-threonyl-[protein] + ATP = O-phospho-L-threonyl-[protein] + ADP + H(+) [RHEA:46608]
Member: small monomeric GTPase (EC 3.6.5.2). Genes: RAB40C (A0A8C6XJ12), RAB40B (A0A8C6XLR3)
  GTP + H2O = GDP + phosphate + H(+) [RHEA:19669]
Member: non-specific serine/threonine protein kinase (EC 2.7.11.1). Genes: ENSNNAG00000003649.1 (A0A8C6VHP6)
  L-threonyl-[protein] + ATP = O-phospho-L-threonyl-[protein] + ADP + H(+) [RHEA:46608]
  L-seryl-[protein] + ATP = O-phospho-L-seryl-[protein] + ADP + H(+) [RHEA:17989]
Other members. Genes: FBXO5 (A0A8C6V3Y6), RNF114 (A0A8C6V4Y1), DDB1 (A0A8C6V5E8), ITCH (A0A8C6V5U2), UBR3 (A0A8C6V768), TULP4 (A0A8C6V7A5), DTX4 (A0A8C6V8B9), RNF5 (A0A8C6V8H8), RNF43 (A0A8C6V8J0), UHRF1 (A0A8C6V8R6), ENSNNAG00000002234.1 (A0A8C6VA62), ENSNNAG00000002312.1 (A0A8C6VA72), ENSNNAG00000002200.1 (A0A8C6VAP3), KLHL3 (A0A8C6VAQ5), ASB2 (A0A8C6VBY8), PARP10 (A0A8C6VCG7), SOCS5 (A0A8C6VCM7), KLHL20 (A0A8C6VDI9), FBXL5 (A0A8C6VE66), ENSNNAG00000002424.1 (A0A8C6VE90), UBR2 (A0A8C6VEY7), ENSNNAG00000001964.1 (A0A8C6VGU2), CUL1 (A0A8C6VI03), RNF41 (A0A8C6VI18), ENSNNAG00000004396.1 (A0A8C6VIP9), ENSNNAG00000005090.1 (A0A8C6VJQ1), SOCS2 (A0A8C6VND3), ASB15 (A0A8C6VPC2), CISH (A0A8C6VTC5), SOCS4 (A0A8C6VTE7), ASB3 (A0A8C6X0M6), RNF146 (A0A8C6X325), RNF20 (A0A8C6X6D9), SKP1 (A0A8C6X7A7), KLHL25 (A0A8C6X7Z3), UBA1 (A0A8C6X807), MARCHF11 (A0A8C6X8G3), SYVN1 (A0A8C6X8Q7), SOCS7 (A0A8C6X9N5), RNF166 (A0A8C6XAL1), MARCHF9 (A0A8C6XAM9), HECW2 (A0A8C6XBF1), ASB5 (A0A8C6XBX9), SMURF2 (A0A8C6XCE5), CUL3 (A0A8C6XCE6), CUL5 (A0A8C6XD01), ASB7 (A0A8C6XDE1), ANAPC2 (A0A8C6XF32), KCTD21 (A0A8C6XG16), ZNRF3 (A0A8C6XGF0), TRAF6 (A0A8C6XGP9), MYCBP2 (A0A8C6XH78), FBXO25 (A0A8C6XHZ0), FBXO43 (A0A8C6XIN5), KLHL15 (A0A8C6XJH5), ENSNNAG00000010164.1 (A0A8C6XJL0), ASB10 (A0A8C6XKG6), TRIP12 (A0A8C6XLH2), RNF152 (A0A8C6XMA0), MIB2 (A0A8C6XME5), ENSNNAG00000010846.1 (A0A8C6XNE2), FBXO45 (A0A8C6XQ15), DCAF13 (A0A8C6XQB6), ENSNNAG00000011763.1 (A0A8C6XQF2), SOCS6 (A0A8C6XQI8), ASB12 (A0A8C6XQQ6), SIAH1 (A0A8C6XSG5), RNF168 (A0A8C6XSI7), RNF182 (A0A8C6XSP1), LTN1 (A0A8C6XSQ5), CUL2 (A0A8C6XTG7), SOCS3 (A0A8C6XTR4), WWP1 (A0A8C6XTT4), KLHL21 (A0A8C6XU49), MYLIP (A0A8C6XUA9), WWP2 (A0A8C6XUU1), PRKN (A0A8C6XV40), SPSB1 (A0A8C6XV78), HECTD1 (A0A8C6XWL7), UBE4A (A0A8C6XWR4), ASB8 (A0A8C6XYH8), CHFR (A0A8C6XYI5), RNF2 (A0A8C6XYW2), MARCHF4 (A0A8C6XYZ3), SIAH2 (A0A8C6XZF5), ENSNNAG00000014620.1 (A0A8C6XZN2), UBE4B (A0A8C6Y018), CBL (A0A8C6Y1R2), ENSNNAG00000015041.1 (A0A8C6Y228), DTX3 (A0A8C6Y2J6), UHRF2 (A0A8C6Y2P5), RNF125 (A0A8C6Y3C5), RNF138 (A0A8C6Y4D0), DTX3L (A0A8C6Y4E3), ENSNNAG00000015327.1 (A0A8C6Y4Y4), NEURL2 (A0A8C6Y5F9), SMURF1 (A0A8C6Y5H6), SH3RF3 (A0A8C6Y755), HERC2 (A0A8C6Y7E0), SOCS1 (A0A8C6Y7I8), UBR1 (A0A8C6Y7Q4), ASB4 (A0A8C6Y7Q8), RNF215 (A0A8C6Y809), CUL4B (A0A8C6Y8I8), ENSNNAG00000017195.1 (A0A8C6Y930), NEDD4L (A0A8C6Y9C1), ENSNNAG00000016664.1 (A0A8C6Y9I4), ENSNNAG00000016620.1 (A0A8C6Y9X7), WSB1 (A0A8C6YAE1), ASB14 (A0A8C6YBG3), RNF185 (A0A8C6YD37), FBXO32 (A0A8C6YEA2), FBXO31 (A0A8C6YF93), KEAP1 (A0A8C6YGG7), HUWE1 (A0A8C6YH64), KLHL22 (A0A8C6YHB6), DTX1 (A0A8C6YIR2), ANAPC5 (A0A8C6YJ81), ENSNNAG00000019141.1 (A0A8C6YML7), CBLB (A0A8C7DWG8), MIB1 (A0A8C7DWL7), SPOP (A0A8C7DZL6), ENSNNAG00000011053.1 (A0A8C7E107), SH3RF1 (A0A8C7E1Y9), SPSB3 (A0A8C7E254), ASB16 (A0A8C7E2P7), DTX2 (A0A8C7E345), ENSNNAG00000014945.1 (A0A8C7E4B9), ANAPC16 (A0A8C7E503), RNF8 (A0A8C7E5W0), HECW1 (A0A8C7E5X6), UBE3A (A0A8C7E5Y4), ASB6 (A0A8C7E6D4), ENSNNAG00000017472.1 (A0A8C7E6D9)
